# O-Antigen nucleotide sugar biosynthesis - Wohlfahrtiimonas chitiniclastica
KEGG pathway wcn00541
Organism: Wohlfahrtiimonas chitiniclastica (Prokaryotes > Bacteria > other Gammaproteobacteria > Wohlfahrtiimonas)
Projected from a reference pathway through KEGG orthologs, so not all of it need apply to this organism.
Class: Metabolism > Glycan biosynthesis and metabolism

ADP-LDmanHep biosynthesis, sedoheptulose-7P => ADP-LDmanHep (module M00064, partly present)
1) Sedoheptulose 7-phosphate <=> D-glycero-beta-D-manno-Heptose 7-phosphate (R05645, EC 5.3.1.28). Catalysed by D-sedoheptulose 7-phosphate isomerase: PE074_03375.
2) D-glycero-beta-D-manno-Heptose 7-phosphate => D-glycero-beta-D-manno-Heptose 1,7-bisphosphate. ATP + D-glycero-beta-D-manno-Heptose 7-phosphate <=> ADP + D-glycero-beta-D-manno-Heptose 1,7-bisphosphate (R05646, EC 2.7.1.167). Catalysed by D-beta-D-heptose 7-phosphate kinase / D-beta-D-heptose 1-phosphate adenosyltransferase: hldE (PE074_02905).
3) D-glycero-beta-D-manno-Heptose 1,7-bisphosphate => D-glycero-beta-D-manno-Heptose 1-phosphate. D-glycero-beta-D-manno-Heptose 1,7-bisphosphate + H2O <=> D-glycero-beta-D-manno-Heptose 1-phosphate + Orthophosphate (R05647, EC 3.1.3.82). Catalysed by D-glycero-D-manno-heptose 1,7-bisphosphate phosphatase: gmhB (PE074_02600).
4) D-glycero-beta-D-manno-Heptose 1-phosphate => ADP-D-glycero-beta-D-manno-heptose. ATP + D-glycero-beta-D-manno-Heptose 1-phosphate <=> Diphosphate + ADP-D-glycero-beta-D-manno-heptose (R05644, EC 2.7.7.70). Catalysed by D-beta-D-heptose 7-phosphate kinase / D-beta-D-heptose 1-phosphate adenosyltransferase: hldE.
5) ADP-D-glycero-beta-D-manno-heptose => ADP-L-glycero-beta-D-manno-heptose. Reaction R05176. No gene is listed for this step.

CMP-KDO biosynthesis, ribulose-5P => CMP-KDO (module M00063, partly present)
1) D-Ribulose 5-phosphate <=> D-Arabinose 5-phosphate. D-Arabinose 5-phosphate <=> D-Ribulose 5-phosphate (R01530, EC 5.3.1.13). Catalysed by arabinose-5-phosphate isomerase: PE074_00015.
2) D-Arabinose 5-phosphate => 3-Deoxy-D-manno-octulosonate 8-phosphate. 3-Deoxy-D-manno-octulosonate 8-phosphate + Orthophosphate <=> Phosphoenolpyruvate + D-Arabinose 5-phosphate + H2O (R03254, EC 2.5.1.55). Catalysed by 2-dehydro-3-deoxyphosphooctonate aldolase (KDO 8-P synthase): kdsA (PE074_06065).
3) 3-Deoxy-D-manno-octulosonate 8-phosphate => 3-Deoxy-D-manno-octulosonate. Reaction R03350. No gene is listed for this step.
4) 3-Deoxy-D-manno-octulosonate => CMP-3-deoxy-D-manno-octulosonate. CTP + 3-Deoxy-D-manno-octulosonate <=> Diphosphate + CMP-3-deoxy-D-manno-octulosonate (R03351, EC 2.7.7.38). Catalysed by 3-deoxy-manno-octulosonate cytidylyltransferase (CMP-KDO synthetase): kdsB (PE074_07260).

dTDP-L-Rha biosynthesis, Glc-1P => dTDP-L-Rha (module M00793, partly present)
1) D-Glucose 1-phosphate => dTDP-glucose. dTTP + D-Glucose 1-phosphate <=> Diphosphate + dTDP-glucose (R02328, EC 2.7.7.24). Catalysed by glucose-1-phosphate thymidylyltransferase: rfbA (PE074_03455).
2) dTDP-glucose => dTDP-4-oxo-6-deoxy-D-glucose. dTDP-glucose <=> dTDP-4-oxo-6-deoxy-D-glucose + H2O (R06513, EC 4.2.1.46). Catalysed by dTDP-glucose 4,6-dehydratase: rfbB (PE074_03450).
3) dTDP-4-oxo-6-deoxy-D-glucose => dTDP-4-dehydro-beta-L-rhamnose. Reaction R06514. No gene is listed for this step.
4) dTDP-4-dehydro-beta-L-rhamnose => dTDP-L-rhamnose. Reaction R02777. No gene is listed for this step.

GDP-DDmanHep biosynthesis, sedoheptulose-7P => GDP-DDmanHep (module M01028, partly present)
1) Sedoheptulose 7-phosphate <=> D-glycero-alpha-D-manno-Heptose 7-phosphate (R09769, EC 5.3.1.28). Catalysed by D-sedoheptulose 7-phosphate isomerase: PE074_03375.
2) D-glycero-alpha-D-manno-Heptose 7-phosphate => D-glycero-alpha-D-manno-Heptose 1,7-bisphosphate. Reaction R09770. No gene is listed for this step.
3) D-glycero-alpha-D-manno-Heptose 1,7-bisphosphate => D-glycero-alpha-D-manno-Heptose 1-phosphate. D-glycero-alpha-D-manno-Heptose 1,7-bisphosphate + H2O <=> D-glycero-alpha-D-manno-Heptose 1-phosphate + Orthophosphate (R09771, EC 3.1.3.83). Catalysed by D-glycero-D-manno-heptose 1,7-bisphosphate phosphatase: gmhB.
4) D-glycero-alpha-D-manno-Heptose 1-phosphate => GDP-D-glycero-alpha-D-manno-heptose. Reaction R09772. No gene is listed for this step.

Further reactions
  UDP-glucose => UDP-glucuronate. UDP-glucose + H2O + 2 NAD+ <=> UDP-glucuronate + 2 NADH + 2 H+ (R00286, EC 1.1.1.22). Catalysed by UDPglucose 6-dehydrogenase: PE074_03510.
  D-Glucose 1-phosphate <=> UDP-glucose. UTP + D-Glucose 1-phosphate <=> Diphosphate + UDP-glucose (R00289, EC 2.7.7.9). Catalysed by UTP--glucose-1-phosphate uridylyltransferase: galU (PE074_03505).
  N-Acetyl-alpha-D-glucosamine 1-phosphate => UDP-N-acetyl-alpha-D-glucosamine. UTP + N-Acetyl-alpha-D-glucosamine 1-phosphate <=> Diphosphate + UDP-N-acetyl-alpha-D-glucosamine (R00416, EC 2.7.7.23). Catalysed by bifunctional UDP-N-acetylglucosamine pyrophosphorylase / glucosamine-1-phosphate N-acetyltransferase: glmU (PE074_02510).
